One subsystem of EMBL GEMs Staphylococcus auricularis DSM 20609, a genome-scale metabolic model of Staphylococcus auricularis DSM 20609: 83 reactions and 69 genes.
The model file names no subsystems; reactions are grouped by the subsystem or pathway that their identifiers have in BiGG, VMH, KEGG or MetaCyc, so a group may be only a fragment of its pathway.

reaction | equation | compartment | EC | gene rule | PMID
4-amino-4-deoxychorismate synthase | Chorismate + L-Glutamine => 4-amino-4-deoxychorismate + L-Glutamate | cytosol | 2.6.1.85 | pabB | -
4-aminobenzoate synthase | 4-amino-4-deoxychorismate => 4-Aminobenzoate + H+ + Pyruvate | cytosol | 4.1.3.38 | I6G39_RS09200 | -
Dihydropteroate synthase | 4-Aminobenzoate + 6-hydroxymethyl-dihydropterin pyrophosphate => Dihydropteroate + Diphosphate | cytosol | 2.5.1.15 | folP | -
Dihydrofolate synthase | ATP + Dihydropteroate + L-Glutamate => ADP + 7,8-Dihydrofolate + H+ + Phosphate | cytosol | 6.3.2.17 | I6G39_RS05315 | -
Dihydrofolate reductase | 7,8-Dihydrofolate + H+ + NADPH <=> NADP+ + 5,6,7,8-Tetrahydrofolate | cytosol | 1.5.1.3 | I6G39_RS06375 | -
Glutamyl-tRNA synthetase | ATP + L-Glutamate + TRNA (Glu) => AMP + L-Glutamyl-tRNA(Glu) + Diphosphate | cytosol | 6.1.1.24 | gltX | -
Glutamyl-tRNA reductase | L-Glutamyl-tRNA(Glu) + H+ + NADPH => L-Glutamate 1-semialdehyde + NADP+ + TRNA (Glu) | cytosol | 1.2.1.70 | hemA | -
Glutamate-1-semialdehyde aminotransferase | L-Glutamate 1-semialdehyde <=> 5-Amino-4-oxopentanoate | cytosol | 5.4.3.8 | hemL or I6G39_RS04200 | -
Porphobilinogen synthase | 2 5-Amino-4-oxopentanoate => H+ + 2 H2O + Porphobilinogen | cytosol | 4.2.1.24 | hemB | -
Hydroxymethylbilane synthase | H2O + 4 Porphobilinogen => Hydroxymethylbilane + 4 Ammonium | cytosol | 4.3.1.8 | hemC | -
Uroporphyrinogen-III synthase | Hydroxymethylbilane => H2O + Uroporphyrinogen III | cytosol | 4.2.1.75 | I6G39_RS05285 | -
Uroporphyrinogen decarboxylase (uroporphyrinogen III) | 4 H+ + Uroporphyrinogen III => 4 CO2 + Coproporphyrinogen III | cytosol | 4.1.1.37 | hemE | -
Coproporphyrinogen oxidase (O2 required) | Coproporphyrinogen III + 2 H+ + O2 => 2 CO2 + 2 H2O + Protoporphyrinogen IX | cytosol | 1.3.3.3 | hemW | -
Protoporphyrinogen oxidase (aerobic) | 1.5 O2 + Protoporphyrinogen IX => 3 H2O + Protoporphyrin | cytosol | 1.3.3.4 | hemY or prmC | -
Ferrochelatase | Fe2+ + Protoporphyrin => 2 H+ + Protoheme | cytosol | 4.99.1.1 | hemH | -
Heme O synthase | Farnesyl diphosphate + H2O + Protoheme => Heme O + Diphosphate | cytosol | 2.5.1.- | cyoE | -
S-adenosylmethione:2-demthylmenaquinole methyltransferase (menaquinone 8) | 2-Demethylmenaquinol 8 + S-Adenosyl-L-methionine => S-Adenosyl-L-homocysteine + H+ + Menaquinol 8 | cytosol | 2.1.1.163 | - | -
5-amino-6-(5-phosphoribosylamino)uracil reductase | 5-Amino-6-(5'-phosphoribosylamino)uracil + H+ + NADPH => 5-Amino-6-(5'-phosphoribitylamino)uracil + NADP+ | cytosol | 1.1.1.193 | ribH and ribE | -
Pyrimidine phosphatase | 5-Amino-6-(5'-phosphoribitylamino)uracil + H2O => 4-(1-D-Ribitylamino)-5-aminouracil + Phosphate | cytosol | 3.1.3.- | ribH and ribE | -
Riboflavin synthase | 4-(1-D-Ribitylamino)-5-aminouracil + 3,4-dihydroxy-2-butanone 4-phosphate => 6,7-Dimethyl-8-(1-D-ribityl)lumazine + 2 H2O + Phosphate | cytosol | 2.5.1.78 | ribE | -
Riboflavin synthase | 2 6,7-Dimethyl-8-(1-D-ribityl)lumazine => 4-(1-D-Ribitylamino)-5-aminouracil + Riboflavin | cytosol | 2.5.1.9 | ribH | -
Riboflavin kinase | ATP + Riboflavin => ADP + FMN + H+ | cytosol | 2.7.1.26 | I6G39_RS07045 | -
FMN adenylyltransferase | ATP + FMN + H+ => FAD + Diphosphate | cytosol | 2.7.7.2 | I6G39_RS07045 | -
FMN reductase | FMN + H+ + NADH => Reduced FMN + NAD+ | cytosol | 1.5.1.42 | I6G39_RS08450 | -
Biotin synthase | Dethiobiotin + 2 Sulfur <=> Biotin + Hydrogen sulfide | cytosol | 2.8.1.6 | bioB | -
Cyclic pyranopterin monophosphate synthase | GTP + H2O => Cyclic pyranopterin monophosphate + Diphosphate | cytosol | 4.1.99.18 | moaC and moaA | -
Molybdopterin synthase | Cyclic pyranopterin monophosphate + Cu2+ + 2 MoaD Protein with thiocarboxylate => 5 H+ + 2 MoaD Protein with carboxylate + Molybdopterin | cytosol | - | - | -
Molybdopterin synthase sulfurylase | ATP + H+ + MoaD Protein with carboxylate => MoaD Protein with bound AMP + Diphosphate | cytosol | - | WP_083498160.1 | -
MoaD sulfuration (nadh, assumed) | IscS with bound sulfur + MoaD Protein with bound AMP + NADH => AMP + IscS sulfur acceptor protein + MoaD Protein with thiocarboxylate + NAD+ | cytosol | - | - | -
ISC Cysteine desulfuration | L-Cysteine + IscS sulfur acceptor protein => L-Alanine + IscS with bound sulfur | cytosol | - | I6G39_RS05475 | -
Molybdopterin adenylyltransferase | ATP + H+ + Molybdopterin => Adenylated molybdopterin + Diphosphate | cytosol | 2.7.7.75 | WP_059107632.1 | -
Bis-molybdenum cofactor synthase | Molybdenum cofactor + Adenylated molybdopterin => AMP + Bis-molybdenum cofactor + Cu2+ | cytosol | - | I6G39_RS02800 | -
Bis-molybdopterin guanine dinucleotide synthase (single GDP) | Bis-molybdenum cofactor + GTP + H+ => Bis-molybdopterin mono-guanine dinucleotide + Diphosphate | cytosol | - | mobA | -
Bis-molybdopterin guanine dinucleotide synthase | Bis-molybdopterin mono-guanine dinucleotide + GTP + H+ => Bis-molybdopterin guanine dinucleotide + Diphosphate | cytosol | - | mobA | -
Molybdenum cofactor synthase | 2 H+ + Molybdate + Adenylated molybdopterin => AMP + Cu2+ + H2O + Molybdenum cofactor | cytosol | - | I6G39_RS02800 | -
3,4-Dihydroxy-2-butanone-4-phosphate synthase | D-Ribulose 5-phosphate => 3,4-dihydroxy-2-butanone 4-phosphate + Formate + H+ | cytosol | 4.1.99.12 | I6G39_RS04815 | -
Glutathione oxidoreductase | Oxidized glutathione + H+ + NADPH <=> 2 Reduced glutathione + NADP+ | cytosol | 1.8.1.7 | merA | -
Glutathione hydralase (periplasmic) | Reduced glutathione + H2O => Cys-Gly + L-Glutamate | periplasm | 3.4.19, 3.4.19.13 | I6G39_RS09845 | -
GTP cyclohydrolase I | GTP + H2O => 2-Amino-4-hydroxy-6-(erythro-1,2,3-trihydroxypropyl)dihydropteridine triphosphate + Formate + H+ | cytosol | 3.5.4.16 | queF or folE2 | -
Dihydroneopterin triphosphate pyrophosphatase | 2-Amino-4-hydroxy-6-(erythro-1,2,3-trihydroxypropyl)dihydropteridine triphosphate + H2O => Dihydroneopterin monophosphate + H+ + Diphosphate | cytosol | 3.6.1.67 | I6G39_RS06100 or WP_083498207.1 | -
Dihydroneopterin monophosphate dephosphorylase | Dihydroneopterin monophosphate + H2O => Dihydroneopterin + Phosphate | cytosol | 3.6.1.- | I6G39_RS06100 | -
Dihydroneopterin aldolase reversible | Dihydroneopterin <=> 6-hydroxymethyl dihydropterin + Glycolaldehyde | cytosol | 4.1.2.25 | folB | -
6-hydroxymethyl-dihydropterin pyrophosphokinase | 6-hydroxymethyl dihydropterin + ATP => 6-hydroxymethyl-dihydropterin pyrophosphate + AMP + H+ | cytosol | 2.7.6.3 | folK | -
GTP diphosphokinase | ATP + GTP => AMP + Guanosine 3'-diphosphate 5'-triphosphate + H+ | cytosol | 2.7.6.5 | I6G39_RS08250 or I6G39_RS05425 | -
Guanosine 3'-diphosphate 5'-triphosphate 3'-diphosphatase | Guanosine 3'-diphosphate 5'-triphosphate + H2O => GTP + Diphosphate | cytosol | 3.1.7.2 | - | -
Hydroxyethylthiazole kinase | 4-Methyl-5-(2-hydroxyethyl)-thiazole + ATP => 4-Methyl-5-(2-phosphoethyl)-thiazole + ADP + H+ | cytosol | 2.7.1.50 | thiM | -
Thiamine-phosphate diphosphorylase | 2-Methyl-4-amino-5-hydroxymethylpyrimidine diphosphate + 4-Methyl-5-(2-phosphoethyl)-thiazole + H+ => Diphosphate + Thiamin monophosphate | cytosol | 2.5.1.3 | thiE | -
Thiamine-phosphate kinase | ATP + Thiamin monophosphate => ADP + Thiamine diphosphate | cytosol | 2.7.4.16 | - | -
2-oxoglutarate decarboxylase | 2-Oxoglutarate + H+ + Thiamine diphosphate => CO2 + Succinate semialdehyde-thiamin diphosphate anion | cytosol | 4.1.1.71 | - | -
2-succinyl-6-hydroxy-2,4-cyclohexadiene 1-carboxylate synthase | Isochorismate + Succinate semialdehyde-thiamin diphosphate anion => 2-Succinyl-6-hydroxy-2,4-cyclohexadiene-1-carboxylate + Pyruvate + Thiamine diphosphate | cytosol | - | menD | -
O-succinylbenzoate-CoA synthase | 2-Succinyl-6-hydroxy-2,4-cyclohexadiene-1-carboxylate => H2O + O-Succinylbenzoate | cytosol | 4.2.1.113 | menC | -
O-succinylbenzoate-CoA ligase | ATP + CoA + O-Succinylbenzoate => AMP + Diphosphate + O-Succinylbenzoyl-CoA | cytosol | 6.2.1.26 | menE | -
Naphthoate synthase | O-Succinylbenzoyl-CoA => CoA + 1,4-Dihydroxy-2-naphthoate | cytosol | 4.1.3.36 | menB | -
1,4-dihydroxy-2-naphthoate octaprenyltransferase | 1,4-Dihydroxy-2-naphthoate + All-trans-Octaprenyl diphosphate => 2-Demethylmenaquinone 8 + CO2 + H+ + Diphosphate | cytosol | - | I6G39_RS08095 | -
Acidphosphatase | 2 H2O + Thiamine diphosphate => H+ + 2 Phosphate + Thiamin | cytosol | 3.1.3.2 | - | -
Hydroxymethylpyrimidine kinase (ATP) | 4-Amino-5-hydroxymethyl-2-methylpyrimidine + ATP => 4-Amino-2-methyl-5-phosphomethylpyrimidine + ADP + H+ | cytosol | 2.7.1.49 | - | -
Phosphomethylpyrimidine kinase | 4-Amino-2-methyl-5-phosphomethylpyrimidine + ATP => 2-Methyl-4-amino-5-hydroxymethylpyrimidine diphosphate + ADP | cytosol | 2.7.4.7 | thiD or thiD | -
2-Methyl-4-amino-5-hydroxymethylpyrimidine diphosphatase | 2-Methyl-4-amino-5-hydroxymethylpyrimidine diphosphate + H2O => 4-Amino-2-methyl-5-phosphomethylpyrimidine + H+ + Phosphate | cytosol | - | I6G39_RS01880 | -
Isochorismate synthase | Chorismate <=> Isochorismate | cytosol | 5.4.4.2 | I6G39_RS08090 | -
Isopentenyl-diphosphate D-isomerase | Isopentenyl diphosphate <=> Dimethylallyl diphosphate | cytosol | 5.3.3.2 | fni | -
Dimethylallyltranstransferase | Dimethylallyl diphosphate + Isopentenyl diphosphate => Geranyl diphosphate + Diphosphate | cytosol | 2.5.1.1 | I6G39_RS05945 | -
Geranyltranstransferase | Geranyl diphosphate + Isopentenyl diphosphate => Farnesyl diphosphate + Diphosphate | cytosol | 2.5.1.10 | I6G39_RS05945 | -
Octaprenyl pyrophosphate synthase | Farnesyl diphosphate + 5 Isopentenyl diphosphate => All-trans-Octaprenyl diphosphate + 5 Diphosphate | cytosol | 2.5.1.90 | - | -
3-methyl-2-oxobutanoate hydroxymethyltransferase | 3-Methyl-2-oxobutanoate + H2O + 5,10-Methylenetetrahydrofolate => 2-Dehydropantoate + 5,6,7,8-Tetrahydrofolate | cytosol | 2.1.2.11 | - | -
2-dehydropantoate 2-reductase | 2-Dehydropantoate + H+ + NADPH => NADP+ + (R)-Pantoate | cytosol | 1.1.1.169 | I6G39_RS10220 | -
Pantothenate synthase | Beta-Alanine + ATP + (R)-Pantoate => AMP + H+ + (R)-Pantothenate + Diphosphate | cytosol | 6.3.2.1 | - | -
Pantothenate kinase | ATP + (R)-Pantothenate => D-4'-Phosphopantothenate + ADP + H+ | cytosol | 2.7.1.33 | udk or coaW | -
Phosphopantothenate-cysteine ligase | D-4'-Phosphopantothenate + CTP + L-Cysteine => N-((R)-4-Phosphopantothenoyl)-L-cysteine + CMP + H+ + Diphosphate | cytosol | 6.3.2.5 | coaBC | -
Phosphopantothenoylcysteine decarboxylase | N-((R)-4-Phosphopantothenoyl)-L-cysteine + H+ => CO2 + Pantetheine 4'-phosphate | cytosol | 4.1.1.36 | coaBC | -
Pantetheine-phosphate adenylyltransferase | ATP + H+ + Pantetheine 4'-phosphate => Dephospho-CoA + Diphosphate | cytosol | 2.7.7.3 | WP_059106589.1 | -
Dephospho-CoA kinase | ATP + Dephospho-CoA => ADP + CoA + H+ | cytosol | 2.7.1.24 | coaE | -
NAD diphosphatase | H2O + NAD+ => AMP + 2 H+ + NMN | cytosol | 3.6.1.9 | ligA | -
Nicotinamide-nucleotide adenylyltransferase | ATP + H+ + NMN => NAD+ + Diphosphate | cytosol | 2.7.7.18 | - | -
NAD kinase | ATP + NAD+ => ADP + H+ + NADP+ | cytosol | 2.7.1.23 | I6G39_RS08245 | -
NAD synthase (nh3) | ATP + Deamino-NAD+ + Ammonium => AMP + H+ + NAD+ + Diphosphate | cytosol | 6.3.1.5 | nadE | -
Nicotinamidase | H2O + Nicotinamide => Nicotinate + Ammonium | cytosol | 3.5.1.19 | I6G39_RS05000 or I6G39_RS03935 | -
Ribosylnicotinamide kinase | ATP + N Ribosylnicotinamide C11H15N2O5 => ADP + H+ + NMN | cytosol | 2.7.1.22 | I6G39_RS09440 | -
Hypothetical enyme | H2O + Pyridoxamine 5'-phosphate => Phosphate + Pyridoxamine | cytosol | 3.1.3.74 | I6G39_RS08600 | -
Pyridoxamine kinase | ATP + Pyridoxamine => ADP + H+ + Pyridoxamine 5'-phosphate | cytosol | 2.7.1.35 | - | -
Pyridoxine 5-phosphate phosphatase | H2O + Pyridoxine 5'-phosphate => Phosphate + Pyridoxine | cytosol | 3.1.3.74 | I6G39_RS08600 or I6G39_RS08380 | -
Pyridoxine kinase | ATP + Pyridoxine => ADP + H+ + Pyridoxine 5'-phosphate | cytosol | 2.7.1.35 | - | -
Pyridoxal kinase | ATP + Pyridoxal => ADP + H+ + Pyridoxal 5'-phosphate | cytosol | 2.7.1.35 | - | -
Pyridoxal 5-phosphate phosphatase | H2O + Pyridoxal 5'-phosphate => Phosphate + Pyridoxal | cytosol | 3.1.3.74 | I6G39_RS08600 or I6G39_RS08380 or I6G39_RS06810 or I6G39_RS01880 or I6G39_RS03250 | -

Genes: I6G39_RS01880, I6G39_RS09200, pabB, ribH, ribE, I6G39_RS02800, mobA, bioB, moaC, moaA, hemW, I6G39_RS04815, I6G39_RS06375, I6G39_RS05315, I6G39_RS08095, folB, folP, I6G39_RS05945, I6G39_RS06100, WP_083498207.1, coaE, I6G39_RS10220, hemH, I6G39_RS07045, I6G39_RS08450, hemL, I6G39_RS04200, hemA, gltX, merA, I6G39_RS09845, queF, folE2, I6G39_RS08250, I6G39_RS05425, cyoE, thiM, hemC, folK, I6G39_RS08600, I6G39_RS08090, I6G39_RS05475, fni, WP_059107632.1, WP_083498160.1, ligA, I6G39_RS08245, nadE, I6G39_RS05000, I6G39_RS03935, menB, I6G39_RS08380, thiD, udk, coaW, hemB, coaBC, hemY, prmC, WP_059106589.1, I6G39_RS06810, I6G39_RS03250, I6G39_RS09440, menD, menE, menC, thiE, I6G39_RS05285, hemE

Subsystem: Cofactor and Prosthetic Group Biosynthesis